Organism: Sporolactobacillus inulinus CASD. Proteins placed by automatic annotation (unreviewed entries).

Sub-pathway: D-ribose 5-phosphate from beta-D-ribopyranose
Step 2 of 2: ribokinase (EC 2.7.1.15). Genes: rbsK (SINU_05285, A0A0U1QQ46)
  D-ribose + ATP = D-ribose 5-phosphate + ADP + H(+) [RHEA:13697]

Pathway: D-ribose degradation (carbohydrate metabolism) in Sporolactobacillus inulinus CASD.
